Flagellar assembly - Desulfosarcina widdelii
KEGG pathway dwd02040
Organism: Desulfosarcina widdelii (Prokaryotes > Bacteria > Thermodesulfobacteriota > Desulfosarcina)
Genes are placed on KEGG's reference pathway by orthology. The organism may not use every step.
Class: Cellular Processes > Cell motility

[Genes]
  fliE (DSCW_11410): flagellar hook-basal body complex protein FliE [K02408]
  fliF (DSCW_11390): flagellar M-ring protein [K02409]
  fliG (DSCW_11380): flagellar motor switch protein FliG [K02410]
  DSCW_11370: hypothetical protein [K02411]
  DSCW_11360: EscN/YscN/HrcN family type III secretion system ATPase [K02412; EC 7.4.2.8]
  DSCW_11350: flagellar export protein FliJ [K02413]
  DSCW_11340: hypothetical protein [K02414]
  fliL (DSCW_11310): flagellar basal body-associated protein FliL [K02415]
  DSCW_11300: flagellar motor switch protein FliM [K02416]
  DSCW_11290: hypothetical protein [K02417]
  DSCW_17290: hypothetical protein [K02417]
  DSCW_11280: hypothetical protein [K02418]
  fliP (DSCW_11270): flagellar biosynthetic protein FliP [K02419]
  fliQ (DSCW_11260): flagellar biosynthetic protein FliQ [K02420]
  DSCW_11250: flagellar biosynthetic protein FliR [K02421]
  flhA (DSCW_11220): flagellar biosynthesis protein FlhA [K02400]
  flhB (DSCW_11240): flagellar biosynthesis protein FlhB [K02401]
  DSCW_11150: hypothetical protein [K02386]
  flgB (DSCW_11430): flagellar basal body rod protein FlgB [K02387]
  flgC (DSCW_11420): flagellar basal-body rod protein FlgC [K02388]
  flgD (DSCW_11330): basal-body rod modification protein FlgD [K02389]
  flgE (DSCW_11320): flagellar hook protein FlgE [K02390]
  flgF (DSCW_11170): flagellar basal-body rod protein FlgF [K02391]
  flgG (DSCW_11160): flagellar basal-body rod protein FlgG [K02392]
  DSCW_11140: hypothetical protein [K02393]
  flgI (DSCW_11130): flagellar P-ring protein [K02394]
  DSCW_11120: hypothetical protein [K02395]
  flgK (DSCW_11090): flagellar hook-associated protein 1 [K02396]
  flgL (DSCW_11080): flagellar hook-associated protein 3 [K02397]
  DSCW_11460: flagellin [K02406]
  DSCW_11050: flagellar motor protein PomA [K02556]
  DSCW_46130: motility protein A [K02556]
  DSCW_11060: chemotaxis protein MotB [K02557]
  DSCW_46140: chemotaxis protein MotB [K02557]
  DSCW_11110: hypothetical protein [K02398]
  DSCW_54490: hypothetical protein [K02398]
  rpoD (DSCW_14570): RNA polymerase sigma factor RpoD [K03086]
  rpoN_2 (DSCW_12660): RNA polymerase sigma-54 factor [K03092]
  fliA (DSCW_11190): DNA-directed RNA polymerase sigma-70 factor [K02405]
